Fatty acid synthesis in Collinsella aerofaciens ERR1022300
Subsystem of AGORA2 Collinsella aerofaciens ERR1022300, a genome-scale metabolic model of Collinsella aerofaciens ERR1022300, version 2.01. It holds 92 reactions and 6 genes.

reaction | equation | compartment | EC | gene rule | PMID
3OAS10M11: 10-methyl-undecanoyl-ACPmalonyl-[acyl-carrier-protein] C-acyltransferase (decarboxylating) | 10-methyl-undecanoyl-ACP + H+ + Malonyl-[acyl-carrier protein] → 12-methyl-3-oxo-tridecanoyl-ACP + acyl carrier protein + CO2 | cytosol | 2.3.1.41 | ERR1022300.contigs.RAST.CDS.955 and ERR1022300.contigs.RAST.CDS.950 | -
3OAR12M13: 12-methyl-3-oxo-tridecanoyl-ACPNADP+ oxidoreductase | 12-methyl-3-oxo-tridecanoyl-ACP + H+ + NADPH ⇌ 12-methyl-3-hydroxy-tridecanoyl-ACP + NADP+ | cytosol | 1.1.1.100 | ERR1022300.contigs.RAST.CDS.951 or ERR1022300.contigs.RAST.CDS.222 or ERR1022300.contigs.RAST.CDS.1634 or ERR1022300.contigs.RAST.CDS.1093 | -
3OAS12M13: 12-methyl-tridecanoyl-ACPmalonyl-[acyl-carrier-protein] C-acyltransferase (decarboxylating) | 12-methyl-tridecanoyl-ACP + H+ + Malonyl-[acyl-carrier protein] → 14-methyl-3-oxo-pentadecanoyl-ACP + acyl carrier protein + CO2 | cytosol | 2.3.1.41 | ERR1022300.contigs.RAST.CDS.955 and ERR1022300.contigs.RAST.CDS.950 | -
3OAR14M15: 14-methyl-3-oxo-pentadecanoyl-ACPNADP+ oxidoreductase | 14-methyl-3-oxo-pentadecanoyl-ACP + H+ + NADPH ⇌ 14-methyl-3-hydroxy-pentadecanoyl-ACP + NADP+ | cytosol | 1.1.1.100 | ERR1022300.contigs.RAST.CDS.1634 or ERR1022300.contigs.RAST.CDS.222 or ERR1022300.contigs.RAST.CDS.951 or ERR1022300.contigs.RAST.CDS.1093 | -
3OAS2M3: 2-methylpropionyl-ACPmalonyl-[acyl-carrier-protein] C-acyltransferase (decarboxylating) | 2-methylpropionyl-ACP,isobutyryl-ACP + H+ + Malonyl-[acyl-carrier protein] → 4-methyl-3-oxo-pentanoyl-ACP + acyl carrier protein + CO2 | cytosol | 2.3.1.41 | ERR1022300.contigs.RAST.CDS.950 and ERR1022300.contigs.RAST.CDS.955 | -
3OAR4M5: 4-methyl-3-oxo-pentanoyl-ACPNADP+ oxidoreductase | 4-methyl-3-oxo-pentanoyl-ACP + H+ + NADPH ⇌ 4-methyl-3-hydroxy-pentanoyl-ACP + NADP+ | cytosol | 1.1.1.100 | ERR1022300.contigs.RAST.CDS.951 or ERR1022300.contigs.RAST.CDS.1634 or ERR1022300.contigs.RAST.CDS.222 or ERR1022300.contigs.RAST.CDS.1093 | -
3OAS3M4: 3-methylbutanoyl-ACPmalonyl-[acyl-carrier-protein] C-acyltransferase (decarboxylating) | 3-methylbutanoyl-ACP,isovaleryl-ACP + H+ + Malonyl-[acyl-carrier protein] → 5-methyl-3-oxo-hexanoyl-ACP + acyl carrier protein + CO2 | cytosol | 2.3.1.41 | ERR1022300.contigs.RAST.CDS.955 and ERR1022300.contigs.RAST.CDS.950 | -
3OAR5M6: 5-methyl-3-oxo-hexanoyl-ACPNADP+ oxidoreductase | 5-methyl-3-oxo-hexanoyl-ACP + H+ + NADPH ⇌ 5-methyl-3-hydroxy-hexanoyl-ACP + NADP+ | cytosol | 1.1.1.100 | ERR1022300.contigs.RAST.CDS.951 or ERR1022300.contigs.RAST.CDS.222 or ERR1022300.contigs.RAST.CDS.1634 or ERR1022300.contigs.RAST.CDS.1093 | -
3HAD5M6: 5-methyl-3-hydroxy-hexanoyl-ACP hydro-lyase | 5-methyl-3-hydroxy-hexanoyl-ACP → 5-methyl-trans-hex-2-enoyl-ACP + H2O | cytosol | 4.2.1.59 | - | -
EAR5M6x: 5-methyl-trans-hex-2-enoyl-ACPNAD+ oxidoreductase (A-specific) | 5-methyl-trans-hex-2-enoyl-ACP + H+ + NADH → 5-methyl-hexanoyl-ACP + NAD+ | cytosol | 1.3.1.9 | - | -
3OAS5M6: 5-methyl-hexanoyl-ACPmalonyl-[acyl-carrier-protein] C-acyltransferase (decarboxylating) | 5-methyl-hexanoyl-ACP + H+ + Malonyl-[acyl-carrier protein] → 7-methyl-3-oxo-octanoyl-ACP + acyl carrier protein + CO2 | cytosol | 2.3.1.41 | ERR1022300.contigs.RAST.CDS.950 and ERR1022300.contigs.RAST.CDS.955 | -
3OAR7M8: 7-methyl-3-oxo-octanoyl-ACPNADP+ oxidoreductase | 7-methyl-3-oxo-octanoyl-ACP + H+ + NADPH ⇌ 7-methyl-3-hydroxy-octanoyl-ACP + NADP+ | cytosol | 1.1.1.100 | ERR1022300.contigs.RAST.CDS.1093 or ERR1022300.contigs.RAST.CDS.951 or ERR1022300.contigs.RAST.CDS.1634 or ERR1022300.contigs.RAST.CDS.222 | -
3HAD7M8: 7-methyl-3-hydroxy-octanoyl-ACP hydro-lyase | 7-methyl-3-hydroxy-octanoyl-ACP → 7-methyl-trans-oct-2-enoyl-ACP + H2O | cytosol | 4.2.1.59 | - | -
EAR7M8x: 7-methyl-trans-oct-2-enoyl-ACPNAD+ oxidoreductase (A-specific) | 7-methyl-trans-oct-2-enoyl-ACP + H+ + NADH → 7-methyl-octanoyl-ACP + NAD+ | cytosol | 1.3.1.9 | - | -
3OAS7M8: 7-methyl-octanoyl-ACPmalonyl-[acyl-carrier-protein] C-acyltransferase (decarboxylating) | 7-methyl-octanoyl-ACP + H+ + Malonyl-[acyl-carrier protein] → 9-methyl-3-oxo-decanoyl-ACP + acyl carrier protein + CO2 | cytosol | 2.3.1.41 | ERR1022300.contigs.RAST.CDS.950 and ERR1022300.contigs.RAST.CDS.955 | -
3OAR9M10: 9-methyl-3-oxo-decanoyl-ACPNADP+ oxidoreductase | 9-methyl-3-oxo-decanoyl-ACP + H+ + NADPH ⇌ 9-methyl-3-hydroxy-decanoyl-ACP + NADP+ | cytosol | 1.1.1.100 | ERR1022300.contigs.RAST.CDS.951 or ERR1022300.contigs.RAST.CDS.222 or ERR1022300.contigs.RAST.CDS.1634 or ERR1022300.contigs.RAST.CDS.1093 | -
3HAD9M10: 9-methyl-3-hydroxy-decanoyl-ACP hydro-lyase | 9-methyl-3-hydroxy-decanoyl-ACP → 9-methyl-trans-dec-2-enoyl-ACP + H2O | cytosol | 4.2.1.59 | - | -
EAR9M10x: 9-methyl-trans-dec-2-enoyl-ACPNAD+ oxidoreductase (A-specific) | 9-methyl-trans-dec-2-enoyl-ACP + H+ + NADH → 9-methyl-decanoyl-ACP + NAD+ | cytosol | 1.3.1.9 | - | -
3OAS9M10: 9-methyl-decanoyl-ACPmalonyl-[acyl-carrier-protein] C-acyltransferase (decarboxylating) | 9-methyl-decanoyl-ACP + H+ + Malonyl-[acyl-carrier protein] → 11-methyl-3-oxo-dodecanoyl-ACP + acyl carrier protein + CO2 | cytosol | 2.3.1.41 | ERR1022300.contigs.RAST.CDS.955 and ERR1022300.contigs.RAST.CDS.950 | -
3OAR11M12: 11-methyl-3-oxo-dodecanoyl-ACPNADP+ oxidoreductase | 11-methyl-3-oxo-dodecanoyl-ACP + H+ + NADPH ⇌ 11-methyl-3-hydroxy-dodecanoyl-ACP + NADP+ | cytosol | 1.1.1.100 | ERR1022300.contigs.RAST.CDS.1093 or ERR1022300.contigs.RAST.CDS.222 or ERR1022300.contigs.RAST.CDS.1634 or ERR1022300.contigs.RAST.CDS.951 | -
3HAD11M12: 11-methyl-3-hydroxy-dodecanoyl-ACP hydro-lyase | 11-methyl-3-hydroxy-dodecanoyl-ACP → 11-methyl-trans-dodec-2-enoyl-ACP + H2O | cytosol | 4.2.1.59 | - | -
EAR11M12x: 11-methyl-trans-dodec-2-enoyl-ACPNAD+ oxidoreductase (A-specific) | 11-methyl-trans-dodec-2-enoyl-ACP + H+ + NADH → 11-methyl-dodecanoyl-ACP + NAD+ | cytosol | 1.3.1.9 | - | -
3OAS11M12: 11-methyl-dodecanoyl-ACPmalonyl-[acyl-carrier-protein] C-acyltransferase (decarboxylating) | 11-methyl-dodecanoyl-ACP + H+ + Malonyl-[acyl-carrier protein] → 13-methyl-3-oxo-tetra-decanoyl-ACP + acyl carrier protein + CO2 | cytosol | 2.3.1.41 | ERR1022300.contigs.RAST.CDS.950 and ERR1022300.contigs.RAST.CDS.955 | -
3OAR13M14: 13-methyl-3-oxo-tetra-decanoyl-ACPNADP+ oxidoreductase | 13-methyl-3-oxo-tetra-decanoyl-ACP + H+ + NADPH ⇌ 13-methyl-3-hydroxy-tetra-decanoyl-ACP + NADP+ | cytosol | 1.1.1.100 | ERR1022300.contigs.RAST.CDS.1093 or ERR1022300.contigs.RAST.CDS.951 or ERR1022300.contigs.RAST.CDS.222 or ERR1022300.contigs.RAST.CDS.1634 | -
3HAD13M14: 13-methyl-3-hydroxy-tetra-decanoyl-ACP hydro-lyase | 13-methyl-3-hydroxy-tetra-decanoyl-ACP → 13-methyl-trans-tetra-dec-2-enoyl-ACP + H2O | cytosol | 4.2.1.59 | - | -
EAR13M14x: 13-methyl-trans-tetra-dec-2-enoyl-ACPNAD+ oxidoreductase (A-specific) | 13-methyl-trans-tetra-dec-2-enoyl-ACP + H+ + NADH → 13-methyl-tetra-decanoyl-ACP + NAD+ | cytosol | 1.3.1.9 | - | -
3OAS13M14: 13-methyl-tetra-decanoyl-ACPmalonyl-[acyl-carrier-protein] C-acyltransferase (decarboxylating) | 13-methyl-tetra-decanoyl-ACP + H+ + Malonyl-[acyl-carrier protein] → 15-methyl-3-oxo-hexa-decanoyl-ACP + acyl carrier protein + CO2 | cytosol | 2.3.1.41 | ERR1022300.contigs.RAST.CDS.955 and ERR1022300.contigs.RAST.CDS.950 | -
3OAR15M16: 15-methyl-3-oxo-hexa-decanoyl-ACPNADP+ oxidoreductase | 15-methyl-3-oxo-hexa-decanoyl-ACP + H+ + NADPH ⇌ 15-methyl-3-hydroxy-hexa-decanoyl-ACP + NADP+ | cytosol | 1.1.1.100 | ERR1022300.contigs.RAST.CDS.1634 or ERR1022300.contigs.RAST.CDS.222 or ERR1022300.contigs.RAST.CDS.951 or ERR1022300.contigs.RAST.CDS.1093 | -
3HAD15M16: 15-methyl-3-hydroxy-hexa-decanoyl-ACP hydro-lyase | 15-methyl-3-hydroxy-hexa-decanoyl-ACP → 15-methyl-trans-hexa-dec-2-enoyl-ACP + H2O | cytosol | 4.2.1.59 | - | -
EAR15M16x: 15-methyl-trans-hexa-dec-2-enoyl-ACPNAD+ oxidoreductase (A-specific) | 15-methyl-trans-hexa-dec-2-enoyl-ACP + H+ + NADH → 15-methyl-hexa-decanoyl-ACP + NAD+ | cytosol | 1.3.1.9 | - | -
3OAS4M3O6: 4-methyl-3-oxo-hexanoyl-ACPmalonyl-[acyl-carrier-protein] C-acyltransferase (decarboxylating) | 2-methylbutanoyl-ACP,2-methylbutyryl-ACP + H+ + Malonyl-[acyl-carrier protein] → 4-methyl-3-oxo-hexanoyl-ACP + acyl carrier protein + CO2 | cytosol | 2.3.1.41 | ERR1022300.contigs.RAST.CDS.955 and ERR1022300.contigs.RAST.CDS.950 | -
3OAR4M6: 4-methyl-3-oxo-hexanoyl-ACPNADP+ oxidoreductase | 4-methyl-3-oxo-hexanoyl-ACP + H+ + NADPH ⇌ 4-methyl-3-hydroxy-hexanoyl-ACP + NADP+ | cytosol | 1.1.1.100 | ERR1022300.contigs.RAST.CDS.1093 or ERR1022300.contigs.RAST.CDS.1634 or ERR1022300.contigs.RAST.CDS.222 or ERR1022300.contigs.RAST.CDS.951 | -
3HAD4M6: 4-methyl-3-hydroxy-hexanoyl-ACP hydro-lyase | 4-methyl-3-hydroxy-hexanoyl-ACP → 4-methyl-trans-hex-2-enoyl-ACP + H2O | cytosol | 4.2.1.59 | - | -
EAR4M6x: 4-methyl-trans-hex-2-enoyl-ACPNAD+ oxidoreductase (A-specific) | 4-methyl-trans-hex-2-enoyl-ACP + H+ + NADH → 4-methyl-hexanoyl-ACP + NAD+ | cytosol | 1.3.1.9 | - | -
3OAS4M6: 4-methyl-hexanoyl-ACPmalonyl-[acyl-carrier-protein] C-acyltransferase (decarboxylating) | 4-methyl-hexanoyl-ACP + H+ + Malonyl-[acyl-carrier protein] → 6-methyl-3-oxo-octanoyl-ACP + acyl carrier protein + CO2 | cytosol | 2.3.1.41 | ERR1022300.contigs.RAST.CDS.955 and ERR1022300.contigs.RAST.CDS.950 | -
3OAR6M8: 6-methyl-3-oxo-octanoyl-ACPNADP+ oxidoreductase | 6-methyl-3-oxo-octanoyl-ACP + H+ + NADPH ⇌ 6-methyl-3-hydroxy-octanoyl-ACP + NADP+ | cytosol | 1.1.1.100 | ERR1022300.contigs.RAST.CDS.951 or ERR1022300.contigs.RAST.CDS.222 or ERR1022300.contigs.RAST.CDS.1634 or ERR1022300.contigs.RAST.CDS.1093 | -
3HAD6M8: 6-methyl-3-hydroxy-octanoyl-ACP hydro-lyase | 6-methyl-3-hydroxy-octanoyl-ACP → 6-methyl-trans-oct-2-enoyl-ACP + H2O | cytosol | 4.2.1.59 | - | -
EAR6M8x: 6-methyl-trans-oct-2-enoyl-ACPNAD+ oxidoreductase (A-specific) | 6-methyl-trans-oct-2-enoyl-ACP + H+ + NADH → 6-methyl-octanoyl-ACP + NAD+ | cytosol | 1.3.1.9 | - | -
3OAS6M8: 6-methyl-octanoyl-ACPmalonyl-[acyl-carrier-protein] C-acyltransferase (decarboxylating) | 6-methyl-octanoyl-ACP + H+ + Malonyl-[acyl-carrier protein] → 8-methyl-3-oxo-decanoyl-ACP + acyl carrier protein + CO2 | cytosol | 2.3.1.41 | ERR1022300.contigs.RAST.CDS.955 and ERR1022300.contigs.RAST.CDS.950 | -
3OAR8M10: 8-methyl-3-oxo-decanoyl-ACPNADP+ oxidoreductase | 8-methyl-3-oxo-decanoyl-ACP + H+ + NADPH ⇌ 8-methyl-3-hydroxy-decanoyl-ACP + NADP+ | cytosol | 1.1.1.100 | ERR1022300.contigs.RAST.CDS.951 or ERR1022300.contigs.RAST.CDS.222 or ERR1022300.contigs.RAST.CDS.1634 or ERR1022300.contigs.RAST.CDS.1093 | -
3HAD8M10: 8-methyl-3-hydroxy-decanoyl-ACP hydro-lyase | 8-methyl-3-hydroxy-decanoyl-ACP → 8-methyl-trans-dec-2-enoyl-ACP + H2O | cytosol | 4.2.1.59 | - | -
EAR8M10x: 8-methyl-trans-dec-2-enoyl-ACPNAD+ oxidoreductase (A-specific) | 8-methyl-trans-dec-2-enoyl-ACP + H+ + NADH → 8-methyl-decanoyl-ACP + NAD+ | cytosol | 1.3.1.9 | - | -
3OAS8M10: 8-methyl-decanoyl-ACPmalonyl-[acyl-carrier-protein] C-acyltransferase (decarboxylating) | 8-methyl-decanoyl-ACP + H+ + Malonyl-[acyl-carrier protein] → 10-methyl-3-oxo-dodecanoyl-ACP + acyl carrier protein + CO2 | cytosol | 2.3.1.41 | ERR1022300.contigs.RAST.CDS.950 and ERR1022300.contigs.RAST.CDS.955 | -
3OAR10M12: 10-methyl-3-oxo-dodecanoyl-ACPNADP+ oxidoreductase | 10-methyl-3-oxo-dodecanoyl-ACP + H+ + NADPH ⇌ 10-methyl-3-hydroxy-dodecanoyl-ACP + NADP+ | cytosol | 1.1.1.100 | ERR1022300.contigs.RAST.CDS.1093 or ERR1022300.contigs.RAST.CDS.222 or ERR1022300.contigs.RAST.CDS.1634 or ERR1022300.contigs.RAST.CDS.951 | -
3HAD10M12: 10-methyl-3-hydroxy-dodecanoyl-ACP hydro-lyase | 10-methyl-3-hydroxy-dodecanoyl-ACP → 10-methyl-trans-dodec-2-enoyl-ACP + H2O | cytosol | 4.2.1.59 | - | -
EAR10M12x: 10-methyl-trans-dodec-2-enoyl-ACPNAD+ oxidoreductase (A-specific) | 10-methyl-trans-dodec-2-enoyl-ACP + H+ + NADH → 10-methyl-dodecanoyl-ACP + NAD+ | cytosol | 1.3.1.9 | - | -
3OAS10M12: 10-methyl-dodecanoyl-ACPmalonyl-[acyl-carrier-protein] C-acyltransferase (decarboxylating) | 10-methyl-dodecanoyl-ACP + H+ + Malonyl-[acyl-carrier protein] → 12-methyl-3-oxo-tetra-decanoyl-ACP + acyl carrier protein + CO2 | cytosol | 2.3.1.41 | ERR1022300.contigs.RAST.CDS.955 and ERR1022300.contigs.RAST.CDS.950 | -
3OAR12M14: 12-methyl-3-oxo-tetra-decanoyl-ACPNADP+ oxidoreductase | 12-methyl-3-oxo-tetra-decanoyl-ACP + H+ + NADPH ⇌ 12-methyl-3-hydroxy-tetra-decanoyl-ACP + NADP+ | cytosol | 1.1.1.100 | ERR1022300.contigs.RAST.CDS.951 or ERR1022300.contigs.RAST.CDS.1634 or ERR1022300.contigs.RAST.CDS.222 or ERR1022300.contigs.RAST.CDS.1093 | -
3HAD12M14: 12-methyl-3-hydroxy-tetra-decanoyl-ACP hydro-lyase | 12-methyl-3-hydroxy-tetra-decanoyl-ACP → 12-methyl-trans-tetra-dec-2-enoyl-ACP + H2O | cytosol | 4.2.1.59 | - | -
EAR12M14x: 12-methyl-trans-tetra-dec-2-enoyl-ACPNAD+ oxidoreductase (A-specific) | 12-methyl-trans-tetra-dec-2-enoyl-ACP + H+ + NADH → 12-methyl-tetra-decanoyl-ACP + NAD+ | cytosol | 1.3.1.9 | - | -
3OAS12M14: 12-methyl-tetra-decanoyl-ACPmalonyl-[acyl-carrier-protein] C-acyltransferase (decarboxylating) | 12-methyl-tetra-decanoyl-ACP + H+ + Malonyl-[acyl-carrier protein] → 14-methyl-3-oxo-hexa-decanoyl-ACP + acyl carrier protein + CO2 | cytosol | 2.3.1.41 | ERR1022300.contigs.RAST.CDS.950 and ERR1022300.contigs.RAST.CDS.955 | -
3OAR14M16: 14-methyl-3-oxo-hexa-decanoyl-ACPNADP+ oxidoreductase | 14-methyl-3-oxo-hexa-decanoyl-ACP + H+ + NADPH ⇌ 14-methyl-3-hydroxy-hexa-decanoyl-ACP + NADP+ | cytosol | 1.1.1.100 | ERR1022300.contigs.RAST.CDS.951 or ERR1022300.contigs.RAST.CDS.222 or ERR1022300.contigs.RAST.CDS.1634 or ERR1022300.contigs.RAST.CDS.1093 | -
3HAD14M16: 14-methyl-3-hydroxy-hexa-decanoyl-ACP hydro-lyase | 14-methyl-3-hydroxy-hexa-decanoyl-ACP → 14-methyl-trans-hexa-dec-2-enoyl-ACP + H2O | cytosol | 4.2.1.59 | - | -
EAR14M16x: 14-methyl-trans-hexa-dec-2-enoyl-ACPNAD+ oxidoreductase (A-specific) | 14-methyl-trans-hexa-dec-2-enoyl-ACP + H+ + NADH → 14-methyl-hexa-decanoyl-ACP + NAD+ | cytosol | 1.3.1.9 | - | -
3OAS4M5: 4-methyl-pentanoyl-ACPmalonyl-[acyl-carrier-protein] C-acyltransferase (decarboxylating) | 4-methyl-pentanoyl-ACP + H+ + Malonyl-[acyl-carrier protein] → 6-methyl-3-oxo-heptanoyl-ACP + acyl carrier protein + CO2 | cytosol | 2.3.1.41 | ERR1022300.contigs.RAST.CDS.950 and ERR1022300.contigs.RAST.CDS.955 | -
3OAR6M7: 6-methyl-3-oxo-heptanoyl-ACPNADP+ oxidoreductase | 6-methyl-3-oxo-heptanoyl-ACP + H+ + NADPH ⇌ 6-methyl-3-hydroxy-heptanoyl-ACP + NADP+ | cytosol | 1.1.1.100 | ERR1022300.contigs.RAST.CDS.1093 or ERR1022300.contigs.RAST.CDS.1634 or ERR1022300.contigs.RAST.CDS.222 or ERR1022300.contigs.RAST.CDS.951 | -
3OAS6M7: 6-methyl-heptanoyl-ACPmalonyl-[acyl-carrier-protein] C-acyltransferase (decarboxylating) | 6-methyl-heptanoyl-ACP + H+ + Malonyl-[acyl-carrier protein] → 8-methyl-3-oxo-nonanoyl-ACP + acyl carrier protein + CO2 | cytosol | 2.3.1.41 | ERR1022300.contigs.RAST.CDS.955 and ERR1022300.contigs.RAST.CDS.950 | -
3OAR8M9: 8-methyl-3-oxo-nonanoyl-ACPNADP+ oxidoreductase | 8-methyl-3-oxo-nonanoyl-ACP + H+ + NADPH ⇌ 8-methyl-3-hydroxy-nonanoyl-ACP + NADP+ | cytosol | 1.1.1.100 | ERR1022300.contigs.RAST.CDS.1093 or ERR1022300.contigs.RAST.CDS.951 or ERR1022300.contigs.RAST.CDS.1634 or ERR1022300.contigs.RAST.CDS.222 | -
3OAS8M9: 8-methyl-nonanoyl-ACPmalonyl-[acyl-carrier-protein] C-acyltransferase (decarboxylating) | 8-methyl-nonanoyl-ACP + H+ + Malonyl-[acyl-carrier protein] → 10-methyl-3-oxo-undecanoyl-ACP + acyl carrier protein + CO2 | cytosol | 2.3.1.41 | ERR1022300.contigs.RAST.CDS.950 and ERR1022300.contigs.RAST.CDS.955 | -
3OAR10M11: 10-methyl-3-oxo-undecanoyl-ACPNADP+ oxidoreductase | 10-methyl-3-oxo-undecanoyl-ACP + H+ + NADPH ⇌ 10-methyl-3-hydroxy-undecanoyl-ACP + NADP+ | cytosol | 1.1.1.100 | ERR1022300.contigs.RAST.CDS.1093 or ERR1022300.contigs.RAST.CDS.222 or ERR1022300.contigs.RAST.CDS.1634 or ERR1022300.contigs.RAST.CDS.951 | -
KAS14: beta-ketoacyl-ACP synthase | Acetyl-ACP + H+ + Malonyl-[acyl-carrier protein] → acyl carrier protein + Acetoacetyl-ACP + CO2 | cytosol | 2.3.1.41 | ERR1022300.contigs.RAST.CDS.950 and ERR1022300.contigs.RAST.CDS.955 | -
3OAR40: 3-oxoacyl-[acyl-carrier-protein] reductase (n-C4:0) | Acetoacetyl-ACP + H+ + NADPH ⇌ (3R)-3-Hydroxyacyl-[acyl-carrier protein] + NADP+ | cytosol | 1.1.1.100 | ERR1022300.contigs.RAST.CDS.1093 or ERR1022300.contigs.RAST.CDS.951 or ERR1022300.contigs.RAST.CDS.1634 or ERR1022300.contigs.RAST.CDS.222 | -
3HAD40: 3-hydroxyacyl-[acyl-carrier-protein] dehydratase (n-C4:0) | (3R)-3-Hydroxyacyl-[acyl-carrier protein] → But-2-enoyl-[acyl-carrier protein] + H2O | cytosol | 4.2.1.59 | - | -
EAR40x: enoyl-[acyl-carrier-protein] reductase (NADH) (n-C4:0) | But-2-enoyl-[acyl-carrier protein] + H+ + NADH → Butyryl-ACP (n-C4:0ACP) + NAD+ | cytosol | 1.3.1.9 | - | -
3OAS60: 3-oxoacyl-[acyl-carrier-protein] synthase (n-C6:0) | Butyryl-ACP (n-C4:0ACP) + H+ + Malonyl-[acyl-carrier protein] → 3-Oxohexanoyl-[acyl-carrier protein] + acyl carrier protein + CO2 | cytosol | 2.3.1.41 | ERR1022300.contigs.RAST.CDS.950 and ERR1022300.contigs.RAST.CDS.955 | -
3OAR60: 3-oxoacyl-[acyl-carrier-protein] reductase (n-C6:0) | 3-Oxohexanoyl-[acyl-carrier protein] + H+ + NADPH ⇌ (R)-3-Hydroxyhexanoyl-[acyl-carrier protein] + NADP+ | cytosol | 1.1.1.100 | ERR1022300.contigs.RAST.CDS.951 or ERR1022300.contigs.RAST.CDS.222 or ERR1022300.contigs.RAST.CDS.1634 or ERR1022300.contigs.RAST.CDS.1093 | -
3HAD60: 3-hydroxyacyl-[acyl-carrier-protein] dehydratase (n-C6:0) | (R)-3-Hydroxyhexanoyl-[acyl-carrier protein] → H2O + trans-Hex-2-enoyl-[acyl-carrier protein] | cytosol | 4.2.1.59 | - | -
EAR60x: enoyl-[acyl-carrier-protein] reductase (NADH) (n-C6:0) | H+ + NADH + trans-Hex-2-enoyl-[acyl-carrier protein] → Hexanoyl-ACP (n-C6:0ACP) + NAD+ | cytosol | 1.3.1.9 | - | -
3OAS80: 3-oxoacyl-[acyl-carrier-protein] synthase (n-C8:0) | H+ + Hexanoyl-ACP (n-C6:0ACP) + Malonyl-[acyl-carrier protein] → 3-Oxooctanoyl-[acyl-carrier protein] + acyl carrier protein + CO2 | cytosol | 2.3.1.41 | ERR1022300.contigs.RAST.CDS.950 and ERR1022300.contigs.RAST.CDS.955 | -
3OAR80: 3-oxoacyl-[acyl-carrier-protein] reductase (n-C8:0) | 3-Oxooctanoyl-[acyl-carrier protein] + H+ + NADPH ⇌ (R)-3-Hydroxyoctanoyl-[acyl-carrier protein] + NADP+ | cytosol | 1.1.1.100 | ERR1022300.contigs.RAST.CDS.1093 or ERR1022300.contigs.RAST.CDS.1634 or ERR1022300.contigs.RAST.CDS.222 or ERR1022300.contigs.RAST.CDS.951 | -
3HAD80: 3-hydroxyacyl-[acyl-carrier-protein] dehydratase (n-C8:0) | (R)-3-Hydroxyoctanoyl-[acyl-carrier protein] → H2O + trans-Oct-2-enoyl-[acyl-carrier protein] | cytosol | 4.2.1.59 | - | -
EAR80x: enoyl-[acyl-carrier-protein] reductase (NADH) (n-C8:0) | H+ + NADH + trans-Oct-2-enoyl-[acyl-carrier protein] → NAD+ + Octanoyl-ACP (n-C8:0ACP) | cytosol | 1.3.1.9 | - | -
3OAS100: 3-oxoacyl-[acyl-carrier-protein] synthase (n-C10:0) | H+ + Malonyl-[acyl-carrier protein] + Octanoyl-ACP (n-C8:0ACP) → 3-Oxodecanoyl-[acyl-carrier protein] + acyl carrier protein + CO2 | cytosol | 2.3.1.41 | ERR1022300.contigs.RAST.CDS.955 and ERR1022300.contigs.RAST.CDS.950 | -
3OAR100: 3-oxoacyl-[acyl-carrier-protein] reductase (n-C10:0) | 3-Oxodecanoyl-[acyl-carrier protein] + H+ + NADPH ⇌ (R)-3-Hydroxydecanoyl-[acyl-carrier protein] + NADP+ | cytosol | 1.1.1.100 | ERR1022300.contigs.RAST.CDS.1093 or ERR1022300.contigs.RAST.CDS.222 or ERR1022300.contigs.RAST.CDS.1634 or ERR1022300.contigs.RAST.CDS.951 | -
3HAD100: 3-hydroxyacyl-[acyl-carrier-protein] dehydratase (n-C10:0) | (R)-3-Hydroxydecanoyl-[acyl-carrier protein] → H2O + trans-Dec-2-enoyl-[acyl-carrier protein] | cytosol | 4.2.1.59 | - | -
EAR100x: enoyl-[acyl-carrier-protein] reductase (NADH) (n-C10:0) | H+ + NADH + trans-Dec-2-enoyl-[acyl-carrier protein] → Decanoyl-ACP (n-C10:0ACP) + NAD+ | cytosol | 1.3.1.9 | - | -
3OAS120: 3-oxoacyl-[acyl-carrier-protein] synthase (n-C12:0) | Decanoyl-ACP (n-C10:0ACP) + H+ + Malonyl-[acyl-carrier protein] → 3-Oxododecanoyl-[acyl-carrier protein] + acyl carrier protein + CO2 | cytosol | 2.3.1.41 | ERR1022300.contigs.RAST.CDS.955 and ERR1022300.contigs.RAST.CDS.950 | -
3OAR120: 3-oxoacyl-[acyl-carrier-protein] reductase (n-C12:0) | 3-Oxododecanoyl-[acyl-carrier protein] + H+ + NADPH ⇌ (R)-3-Hydroxydodecanoyl-[acyl-carrier protein] + NADP+ | cytosol | 1.1.1.100 | ERR1022300.contigs.RAST.CDS.1093 or ERR1022300.contigs.RAST.CDS.951 or ERR1022300.contigs.RAST.CDS.222 or ERR1022300.contigs.RAST.CDS.1634 | -
3HAD120: 3-hydroxyacyl-[acyl-carrier-protein] dehydratase (n-C12:0) | (R)-3-Hydroxydodecanoyl-[acyl-carrier protein] → H2O + trans-Dodec-2-enoyl-[acyl-carrier protein] | cytosol | 4.2.1.59 | - | -
EAR120x: enoyl-[acyl-carrier-protein] reductase (NADH) (n-C12:0) | H+ + NADH + trans-Dodec-2-enoyl-[acyl-carrier protein] → Dodecanoyl-ACP (n-C12:0ACP) + NAD+ | cytosol | 1.3.1.9 | - | -
3OAS140: 3-oxoacyl-[acyl-carrier-protein] synthase (n-C14:0) | Dodecanoyl-ACP (n-C12:0ACP) + H+ + Malonyl-[acyl-carrier protein] → 3-Oxotetradecanoyl-[acyl-carrier protein] + acyl carrier protein + CO2 | cytosol | 2.3.1.41 | ERR1022300.contigs.RAST.CDS.950 and ERR1022300.contigs.RAST.CDS.955 | -
3OAR140: 3-oxoacyl-[acyl-carrier-protein] reductase (n-C14:0) | 3-Oxotetradecanoyl-[acyl-carrier protein] + H+ + NADPH ⇌ (R)-3-Hydroxytetradecanoyl-[acyl-carrier protein] + NADP+ | cytosol | 1.1.1.100 | ERR1022300.contigs.RAST.CDS.1093 or ERR1022300.contigs.RAST.CDS.222 or ERR1022300.contigs.RAST.CDS.1634 or ERR1022300.contigs.RAST.CDS.951 | -
3HAD140: 3-hydroxyacyl-[acyl-carrier-protein] dehydratase (n-C14:0) | (R)-3-Hydroxytetradecanoyl-[acyl-carrier protein] → H2O + trans-Tetradec-2-enoyl-[acyl-carrier protein] | cytosol | 4.2.1.59 | - | -
EAR140x: enoyl-[acyl-carrier-protein] reductase (NADH) (n-C14:0) | H+ + NADH + trans-Tetradec-2-enoyl-[acyl-carrier protein] → Myristoyl-ACP (n-C14:0ACP) + NAD+ | cytosol | 1.3.1.9 | - | -
3OAS160: 3-oxoacyl-[acyl-carrier-protein] synthase (n-C16:0) | H+ + Malonyl-[acyl-carrier protein] + Myristoyl-ACP (n-C14:0ACP) → 3-Oxohexadecanoyl-[acyl-carrier protein] + acyl carrier protein + CO2 | cytosol | 2.3.1.41 | ERR1022300.contigs.RAST.CDS.955 and ERR1022300.contigs.RAST.CDS.950 | -
3OAR160: 3-oxoacyl-[acyl-carrier-protein] reductase (n-C16:0) | 3-Oxohexadecanoyl-[acyl-carrier protein] + H+ + NADPH ⇌ R-3-hydroxypalmitoyl-[acyl-carrier protein] + NADP+ | cytosol | 1.1.1.100 | ERR1022300.contigs.RAST.CDS.951 or ERR1022300.contigs.RAST.CDS.222 or ERR1022300.contigs.RAST.CDS.1634 or ERR1022300.contigs.RAST.CDS.1093 | -
3HAD160: 3-hydroxyacyl-[acyl-carrier-protein] dehydratase (n-C16:0) | R-3-hydroxypalmitoyl-[acyl-carrier protein] → H2O + trans-Hexadec-2-enoyl-[acyl-carrier protein] | cytosol | 4.2.1.59 | - | -
EAR160x: enoyl-[acyl-carrier-protein] reductase (NADH) (n-C16:0) | H+ + NADH + trans-Hexadec-2-enoyl-[acyl-carrier protein] → NAD+ + Palmitoyl-ACP (n-C16:0ACP) | cytosol | 1.3.1.9 | - | -
3OAS180: 3-oxoacyl-[acyl-carrier-protein] synthase (n-C18:0) | H+ + Malonyl-[acyl-carrier protein] + Palmitoyl-ACP (n-C16:0ACP) → 3-Oxooctadecanoyl-[acyl-carrier protein] + acyl carrier protein + CO2 | cytosol | 2.3.1.41 | ERR1022300.contigs.RAST.CDS.950 and ERR1022300.contigs.RAST.CDS.955 | -
3OAR180: 3-oxoacyl-[acyl-carrier-protein] reductase (n-C18:0) | 3-Oxooctadecanoyl-[acyl-carrier protein] + H+ + NADPH ⇌ (R)-3-Hydroxyoctadecanoyl-[acyl-carrier protein] + NADP+ | cytosol | 1.1.1.100 | ERR1022300.contigs.RAST.CDS.1093 or ERR1022300.contigs.RAST.CDS.951 or ERR1022300.contigs.RAST.CDS.1634 or ERR1022300.contigs.RAST.CDS.222 | -
3HAD180: 3-hydroxyacyl-[acyl-carrier-protein] dehydratase (n-C18:0) | (R)-3-Hydroxyoctadecanoyl-[acyl-carrier protein] → H2O + trans-octadec-2-enoyl-[acyl-carrier protein] | cytosol | 4.2.1.59 | - | -
EAR180x: enoyl-[acyl-carrier-protein] reductase (NADH) (n-C18:0) | H+ + NADH + trans-octadec-2-enoyl-[acyl-carrier protein] → NAD+ + Octadecanoyl-ACP (n-C18:0ACP) | cytosol | 1.3.1.9 | - | -

Genes: ERR1022300.contigs.RAST.CDS.1093, ERR1022300.contigs.RAST.CDS.222, ERR1022300.contigs.RAST.CDS.1634, ERR1022300.contigs.RAST.CDS.951, ERR1022300.contigs.RAST.CDS.955, ERR1022300.contigs.RAST.CDS.950